# Valine, leucine and isoleucine biosynthesis - Eggerthella lenta
KEGG pathway ele00290
Organism: Eggerthella lenta (Prokaryotes > Bacteria > Actinomycetota > Eggerthella)
Derived from the reference map by orthology, which does not show that the pathway is active here.
Class: Metabolism > Amino acid metabolism

Valine/isoleucine biosynthesis, pyruvate => valine / 2-oxobutanoate => isoleucine (module M00019, complete in this genome):
1. Pyruvate => (S)-2-Acetolactate. (S)-2-Acetolactate + CO2 <=> 2 Pyruvate (R00226, EC 2.2.1.6). Catalysed by acetolactate synthase I/II/III large subunit: Elen_1877; acetolactate synthase I/III small subunit: Elen_1876.
2. (S)-2-Acetolactate <=> 3-Hydroxy-3-methyl-2-oxobutanoic acid (R05071, EC 1.1.1.86). Catalysed by ketol-acid reductoisomerase: Elen_1875.
3. 3-Hydroxy-3-methyl-2-oxobutanoic acid <=> (R)-2,3-Dihydroxy-3-methylbutanoate. (R)-2,3-Dihydroxy-3-methylbutanoate + NADP+ <=> 3-Hydroxy-3-methyl-2-oxobutanoic acid + NADPH + H+ (R04440, EC 1.1.1.86). Catalysed by ketol-acid reductoisomerase: Elen_1875.
Alternative to steps 2-3: (S)-2-Acetolactate => (R)-2,3-Dihydroxy-3-methylbutanoate. (R)-2,3-Dihydroxy-3-methylbutanoate + NADP+ <=> (S)-2-Acetolactate + NADPH + H+ (R04439, EC 1.1.1.86). Catalysed by ketol-acid reductoisomerase: Elen_1875.
4. (R)-2,3-Dihydroxy-3-methylbutanoate => 3-Methyl-2-oxobutanoic acid. (R)-2,3-Dihydroxy-3-methylbutanoate <=> 3-Methyl-2-oxobutanoic acid + H2O (R04441, EC 4.2.1.9). Catalysed by dihydroxy-acid dehydratase: Elen_1878.
5. 3-Methyl-2-oxobutanoic acid => L-Valine. L-Valine + 2-Oxoglutarate <=> 3-Methyl-2-oxobutanoic acid + L-Glutamate (R01214, EC 2.6.1.42). Catalysed by branched-chain amino acid aminotransferase: Elen_0379.
6. New starting compound: 2-Oxobutanoate => (S)-2-Aceto-2-hydroxybutanoate. Pyruvate + 2-Oxobutanoate <=> (S)-2-Aceto-2-hydroxybutanoate + CO2 (R08648, EC 2.2.1.6). Catalysed by acetolactate synthase I/II/III large subunit: Elen_1877; acetolactate synthase I/III small subunit: Elen_1876.
7. (S)-2-Aceto-2-hydroxybutanoate <=> (R)-3-Hydroxy-3-methyl-2-oxopentanoate (R05069, EC 1.1.1.86). Catalysed by ketol-acid reductoisomerase: Elen_1875.
8. (R)-3-Hydroxy-3-methyl-2-oxopentanoate <=> (R)-2,3-Dihydroxy-3-methylpentanoate. (R)-2,3-Dihydroxy-3-methylpentanoate + NADP+ <=> (R)-3-Hydroxy-3-methyl-2-oxopentanoate + NADPH + H+ (R05068, EC 1.1.1.86). Catalysed by ketol-acid reductoisomerase: Elen_1875.
9. (R)-2,3-Dihydroxy-3-methylpentanoate => (S)-3-Methyl-2-oxopentanoic acid. (R)-2,3-Dihydroxy-3-methylpentanoate <=> (S)-3-Methyl-2-oxopentanoic acid + H2O (R05070, EC 4.2.1.9). Catalysed by dihydroxy-acid dehydratase: Elen_1878.
10. (S)-3-Methyl-2-oxopentanoic acid => L-Isoleucine. L-Isoleucine + 2-Oxoglutarate <=> (S)-3-Methyl-2-oxopentanoic acid + L-Glutamate (R02199, EC 2.6.1.42). Catalysed by branched-chain amino acid aminotransferase: Elen_0379.

Leucine biosynthesis, 2-oxoisovalerate => 2-oxoisocaproate (module M00432, complete in this genome):
1. 3-Methyl-2-oxobutanoic acid + Acetyl-CoA => alpha-Isopropylmalate. alpha-Isopropylmalate + CoA <=> Acetyl-CoA + 3-Methyl-2-oxobutanoic acid + H2O (R01213, EC 2.3.3.13). Catalysed by 2-isopropylmalate synthase: Elen_0380, Elen_1866.
2. alpha-Isopropylmalate <=> (2R,3S)-3-Isopropylmalate. alpha-Isopropylmalate <=> 2-Isopropylmaleate + H2O (R03968, EC 4.2.1.33). Catalysed by 3-isopropylmalate/(R)-2-methylmalate dehydratase large subunit: Elen_0583; 3-isopropylmalate/(R)-2-methylmalate dehydratase small subunit: Elen_0584. Then: (2R,3S)-3-Isopropylmalate <=> 2-Isopropylmaleate + H2O (R04001, EC 4.2.1.33). Catalysed by 3-isopropylmalate/(R)-2-methylmalate dehydratase large subunit: Elen_0583; 3-isopropylmalate/(R)-2-methylmalate dehydratase small subunit: Elen_0584.
3. (2R,3S)-3-Isopropylmalate => 4-Methyl-2-oxopentanoate. (2R,3S)-3-Isopropylmalate + NAD+ <=> (2S)-2-Isopropyl-3-oxosuccinate + NADH + H+ (R04426, EC 1.1.1.85). Catalysed by 3-isopropylmalate dehydrogenase: Elen_0585. Then: 4-Methyl-2-oxopentanoate + CO2 <=> (2S)-2-Isopropyl-3-oxosuccinate (R01652). Non-enzymatic.

Isoleucine biosynthesis, pyruvate => 2-oxobutanoate (module M00535, partly present):
1. Pyruvate => (R)-2-Methylmalate. Reaction R07399. No gene is listed for this step.
2. (R)-2-Methylmalate => 2-Methylmaleate. (R)-2-Methylmalate <=> 2-Methylmaleate + H2O (R03896, EC 4.2.1.35). Catalysed by 3-isopropylmalate/(R)-2-methylmalate dehydratase large subunit: Elen_0583; 3-isopropylmalate/(R)-2-methylmalate dehydratase small subunit: Elen_0584.
3. 2-Methylmaleate => D-erythro-3-Methylmalate. 2-Methylmaleate + H2O <=> D-erythro-3-Methylmalate (R03898, EC 4.2.1.35). Catalysed by 3-isopropylmalate/(R)-2-methylmalate dehydratase large subunit: Elen_0583; 3-isopropylmalate/(R)-2-methylmalate dehydratase small subunit: Elen_0584.
4. D-erythro-3-Methylmalate => 2-Oxobutanoate. 2-Oxobutanoate + CO2 + NADH + H+ <=> D-erythro-3-Methylmalate + NAD+ (R00994, EC 1.1.1.85). Catalysed by 3-isopropylmalate dehydrogenase: Elen_0585.

Further reactions:
3-Methyl-2-oxobutanoic acid <=> L-Valine. L-Valine + Pyruvate <=> 3-Methyl-2-oxobutanoic acid + L-Alanine (R01215, EC 2.6.1.66). Catalysed by alanine-synthesizing transaminase: Elen_1468.
L-Leucine <=> 4-Methyl-2-oxopentanoate. L-Leucine + 2-Oxoglutarate <=> 4-Methyl-2-oxopentanoate + L-Glutamate (R01090, EC 2.6.1.42). Catalysed by branched-chain amino acid aminotransferase: Elen_0379.

Modules complete in this genome:
Valine/isoleucine biosynthesis, pyruvate => valine / 2-oxobutanoate => isoleucine (M00019)
Leucine biosynthesis, 2-oxoisovalerate => 2-oxoisocaproate (M00432)
